L-threonine biosynthesis in Brachybacterium paraconglomeratum

Class: Amino-acid biosynthesis. Proteins placed by automatic annotation (unreviewed entries).

Sub-pathway: L-threonine from L-aspartate
Step 1 of 5: aspartate kinase (EC 2.7.2.4). Genes: DS079_09400 (A0A3R8SDG4)
  L-aspartate + ATP = 4-phospho-L-aspartate + ADP [RHEA:23776]
Step 2 of 5: aspartate-semialdehyde dehydrogenase (EC 1.2.1.11). Genes: asd (DS079_09405, A0A3R8X5L8)
  L-aspartate 4-semialdehyde + phosphate + NADP(+) = 4-phospho-L-aspartate + NADPH + H(+) [RHEA:24284]
Step 3 of 5: homoserine dehydrogenase (EC 1.1.1.3). Genes: DS079_14135 (A0A426SH94)
  L-homoserine + NAD(+) = L-aspartate 4-semialdehyde + NADH + H(+) [RHEA:15757]
  L-homoserine + NADP(+) = L-aspartate 4-semialdehyde + NADPH + H(+) [RHEA:15761]
Step 4 of 5: homoserine kinase (EC 2.7.1.39). Genes: thrB (DS079_14145, A0A3R8SND3)
  L-homoserine + ATP = O-phospho-L-homoserine + ADP + H(+) [RHEA:13985]
Step 5 of 5: threonine synthase (EC 4.2.3.1). Genes: DS079_14140 (A0A3R8QLI4)
  O-phospho-L-homoserine + H2O = L-threonine + phosphate [RHEA:10840]
